Pathway: Other glycan degradation - Thunnus thynnus (Atlantic bluefin tuna)
KEGG pathway tty00511
Organism: Thunnus thynnus (Atlantic bluefin tuna) (Eukaryotes > Animals > Fishes > other Teleostei)
Genes are placed on KEGG's reference pathway by orthology. The organism may not use every step.
Class: Metabolism > Glycan biosynthesis and metabolism

Genes:
man2c1 (137183077): (RefSeq) alpha-mannosidase 2C1 [K01191; EC 3.2.1.24]
manba (137199858): beta-mannosidase [K01192; EC 3.2.1.25]
gba1 (137191378): glucosylceramidase [K01201; EC 3.2.1.45]
fuca2 (137200474): plasma alpha-L-fucosidase isoform X1 [K01206; EC 3.2.1.51]
engase (137201006): mannosyl-glycoprotein endo-beta-N-acetylglucosaminidase [K01227; EC 3.2.1.96]
aga (137189819): N4-(beta-N-acetylglucosaminyl)-L-asparaginase [K01444; EC 3.5.1.26]
glb1 (137179811): beta-galactosidase [K12309; EC 3.2.1.23]
man2b1 (137180160): lysosomal alpha-mannosidase [K12311; EC 3.2.1.24]
man2b2 (137174365): epididymis-specific alpha-mannosidase [K12312; EC 3.2.1.24]
neu4 (137186158): sialidase-2/3/4 [K12357; EC 3.2.1.18]
neu3.1 (137195516): sialidase-2/3/4 [K12357; EC 3.2.1.18]
hexb (137171380): hexosaminidase [K12373; EC 3.2.1.52]
hexa (137183086): hexosaminidase [K12373; EC 3.2.1.52]
hexd (137171590): hexosaminidase [K14459; EC 3.2.1.52]
gba2 (137174122): non-lysosomal glucosylceramidase [K17108; EC 3.2.1.45]
